One subsystem of EMBL GEMs Bacillus bogoriensis ATCC BAA 922, a genome-scale metabolic model of Bacillus bogoriensis ATCC BAA 922: 15 reactions and 16 genes.
The model file names no subsystems; reactions are grouped by the subsystem or pathway that their identifiers have in BiGG, VMH, KEGG or MetaCyc, so a group may be only a fragment of its pathway.

1. Alanyl aminopeptidase (cys-gly), EC 3.4.13.18
   Cys-Gly + H2O => L-Cysteine + Glycine  (cytosol)
   Genes: WP_026671821.1 or WP_026673600.1 or WP_026674952.1

2. Cysteine synthase  Thiosulfate, EC 2.5.1.47, 2.5.1.49, 4.2.99.8
   O-Acetyl-L-serine + Reduced thioredoxin + Thiosulfate <=> Acetate + L-Cysteine + H+ + Sulfite + Oxidized thioredoxin  (cytosol)
   Genes: WP_026673659.1

3. Cysteine Desulfhydrase, EC 4.4.1.8
   L-Cysteine + H2O => Hydrogen sulfide + Ammonium + Pyruvate  (cytosol)
   Genes: WP_026673320.1

4. Cysteine synthase, EC 2.5.1.65
   O-Acetyl-L-serine + Hydrogen sulfide => Acetate + L-Cysteine + H+  (cytosol)
   Genes: WP_026671686.1 or WP_026674620.1

5. Cysteine desulfurase
   L-Cysteine => L-Alanine + Sulfur  (cytosol)
   Genes: WP_026673600.1

6. Cysteine transaminase, EC 2.6.1.3
   2-Oxoglutarate + L-Cysteine <=> L-Glutamate + Mercaptopyruvate  (cytosol)
   Genes: WP_026675680.1

7. Cysteine synthase, EC 2.5.1.47, 2.5.1.65
   O-Acetyl-L-serine + Hydrogen sulfide => Acetate + L-Cysteine  (cytosol)
   Genes: WP_026673659.1

8. Sulfite reductase  NADPH2, EC 1.8.1.2
   5 H+ + 3 NADPH + Sulfite => 3 H2O + Hydrogen sulfide + 3 NADP+  (cytosol)

9. Sulfate adenyltransferase, EC 2.7.7.4
   ATP + GTP + H2O + Sulfate => Adenosine 5'-phosphosulfate + GDP + Phosphate + Diphosphate  (cytosol)
   Genes: WP_026673494.1

10. Adenylyl-sulfate kinase, EC 2.7.1.25
   Adenosine 5'-phosphosulfate + ATP => ADP + H+ + 3'-Phosphoadenylyl sulfate  (cytosol)
   Genes: WP_026672868.1 or WP_051556641.1

11. Phosphoadenylyl-sulfate reductase (thioredoxin), EC 1.8.4.8
   3'-Phosphoadenylyl sulfate + Reduced thioredoxin => 2 H+ + Adenosine 3',5'-bisphosphate + Sulfite + Oxidized thioredoxin  (cytosol)
   Genes: WP_026674966.1

12. 3',5'-bisphosphate nucleotidase, EC 3.1.3.7
   H2O + Adenosine 3',5'-bisphosphate => AMP + Phosphate  (cytosol)
   Genes: WP_026672411.1

13. Serine O-acetyltransferase, EC 2.3.1.30
   Acetyl-CoA + L-Serine <=> O-Acetyl-L-serine + CoA  (cytosol)
   Genes: WP_026673474.1

14. O-acetyl-L-serine sulfhydrylase, EC 2.5.1.47
   O-Acetyl-L-serine + Thiosulfate => Acetate + S-Sulfo-L-cysteine  (cytosol)
   Genes: WP_026673014.1 or WP_026673659.1 or WP_026674282.1

15. S-sulfo-L-cysteine sulfite lyase
   2 Reduced glutathione + S-Sulfo-L-cysteine => L-Cysteine + Oxidized glutathione + H+ + Sulfite  (cytosol)

Genes: WP_026672868.1, WP_051556641.1, WP_026673659.1, WP_026671821.1, WP_026673600.1, WP_026674952.1, WP_026672411.1, WP_026673320.1, WP_026671686.1, WP_026674620.1, WP_026675680.1, WP_026674966.1, WP_026673494.1, WP_026673474.1, WP_026673014.1, WP_026674282.1

Subsystem: Cysteine Metabolism